L-methionine biosynthesis via de novo pathway in Nitrosomonas aestuarii

Class: Amino-acid biosynthesis. Proteins placed by automatic annotation (unreviewed entries).

Sub-pathway: L-homoserine from L-aspartate
Step 1 of 3: aspartate kinase (EC 2.7.2.4). Genes: SAMN05216302_10256 (A0A1I4E0Y4)
  L-aspartate + ATP = 4-phospho-L-aspartate + ADP [RHEA:23776]
Step 2 of 3: aspartate-semialdehyde dehydrogenase (EC 1.2.1.11). Genes: asd (SAMN05216302_100444, A0A1I3YL43)
  L-aspartate 4-semialdehyde + phosphate + NADP(+) = 4-phospho-L-aspartate + NADPH + H(+) [RHEA:24284]

Sub-pathway: O-succinyl-L-homoserine from L-homoserine
Step 1 of 1: homoserine O-succinyltransferase (EC 2.3.1.46). Genes: metXS (SAMN05216302_1001291, A0A1I3XHC4)
  L-homoserine + succinyl-CoA = O-succinyl-L-homoserine + CoA [RHEA:22008]

Sub-pathway: L-homocysteine from O-succinyl-L-homoserine
Step 1 of 1. Genes: metZ (SAMN05216302_100433, A0A1I3YK44)
  O-succinyl-L-homoserine + hydrogen sulfide = L-homocysteine + succinate [RHEA:27826]

Sub-pathway: L-methionine from L-homocysteine (MetE route)
Step 1 of 1: 5-methyltetrahydropteroyltriglutamate--homocysteine S-methyltransferase (EC 2.1.1.14). Genes: metE (SAMN05216302_100820, A0A1I4A3X3)
  5-methyltetrahydropteroyltri-L-glutamate + L-homocysteine = tetrahydropteroyltri-L-glutamate + L-methionine [RHEA:21196]

Sub-pathway: L-methionine from L-homocysteine (MetH route)
Step 1 of 1: methionine synthase (EC 2.1.1.13). Genes: SAMN05216302_1011118 (A0A1I4BA95)
  (6S)-5-methyl-5,6,7,8-tetrahydrofolate + L-homocysteine = (6S)-5,6,7,8-tetrahydrofolate + L-methionine [RHEA:11172]

Not placed at a step:
Other members. Genes: SAMN05216302_1002111 (A0A1I3XVV2)
